Organism: Vaccinium macrocarpon
Source: MapMan bin assignment (PLAZA 5.0)

Genes assigned to this bin (1):
- vmacro11207

MapMan bin: Protein biosynthesis > ribosome biogenesis > small ribosomal subunit (SSU) > SSU proteome > component RPS11
Identifier: 17.1.3.1.12
Parent bin: Protein biosynthesis > ribosome biogenesis > small ribosomal subunit (SSU) > SSU proteome
